Mycolic acid biosynthesis in Streptomyces aurantiacus

Class: Lipid metabolism. Proteins placed by automatic annotation (unreviewed entries).

Member: enoyl-[acyl-carrier-protein] reductase (NADH) (EC 1.3.1.9). Genes: GCM10017557_64480 (A0A7G1P8E9)
  a 2,3-saturated acyl-[ACP] + NAD(+) = a (2E)-enoyl-[ACP] + NADH + H(+) [RHEA:10240]
